Hspa8
Organism: Mus musculus (translated from human by orthology)
Identifier: P63017
Protein name: Heat shock cognate 71 kDa protein

Regulation collected from pathway and interaction resources:
1. Stub1 (E3 ubiquitin-protein ligase CHIP) inhibits Hspa8 [BioGRID, DIP, HINT, HPRD, IntAct, Lit-BM-17, SIGNOR, SPIKE; PMID 26232501, 27283392, 27709416, 25684577, 10330192, 11557750, 15198682, 16275660, 16293251, 16554822, 18988734, 20618441, 21454478, 21911421, 23865999, 25258038, 26010904, 28396517, 29317501, 29568061, 33961781, 35107860, 35148989, 35398354, 11146634, 15215316, 15538384, 16207813, 17178836, 23990462, 25036637, 11676916, 16169850, 16189514]
2. Bag1 inhibits (majority of sources) or activates Hspa8 [BioGRID, HINT, HPRD, InnateDB, IntAct, Lit-BM-17, SIGNOR, SPIKE, Wang; PMID 11222862, 11741305, 12297498, 14978028, 11707401, 12874020, 17954934, 19256508, 19800331, 20675402, 21526763, 25535373, 26871637, 27708405, 9305631, 9774640, 9873016, 25416956, 10671488, 11676916, 27474739, 16189514]
3. Bag3 (BAG family molecular chaperone regulator 3) activates Hspa8 [HINT, HPRD, Lit-BM-17, SIGNOR, SPIKE; PMID 21233200, 26496610, 29568061, 30559338, 33961781, 9873016, 21423662, 23824909, 25036637, 27474740, 16189514]
4. Tp53 (Cellular tumor antigen p53) inhibits Hspa8 [BioGRID, HINT, SPIKE; PMID 31027880, 11297531, 11707401, 9235949, 18431400]
5. Gak acts on Hspa8 [HINT, HPRD, IntAct, PhosphoPoint, SPIKE; PMID 24510904, 33961781, 10625686, 16189514]
6. Esr1 (Estrogen receptor) activates Hspa8 [HINT, SPIKE; PMID 21182205, 9774640, 11085516]
7. Ikbke (Inhibitor of nuclear factor kappa-B kinase subunit epsilon) acts on Hspa8 [HINT, PhosphoPoint, SPIKE; PMID 14743216, 33961781, 17145710]
8. Ikbkb acts on Hspa8 [PhosphoPoint, SPIKE; PMID 14743216, 17145710]
9. Map3k1 acts on Hspa8 [PhosphoPoint, SPIKE; PMID 14743216, 17145710]
10. Map3k14 (Mitogen-activated protein kinase kinase kinase 14) acts on Hspa8 [PhosphoPoint, SPIKE; PMID 14743216, 17145710]
11. Map3k3 (Mitogen-activated protein kinase kinase kinase 3) acts on Hspa8 [PhosphoPoint, SPIKE; PMID 14743216, 17145710]
12. Map3k7 (Mitogen-activated protein kinase kinase kinase 7) acts on Hspa8 [PhosphoPoint, SPIKE; PMID 14743216, 17145710]
13. Ripk2 (Receptor-interacting serine/threonine-protein kinase 2) acts on Hspa8 [PhosphoPoint, SPIKE; PMID 14743216, 17145710]
14. Tbk1 (Serine/threonine-protein kinase TBK1) acts on Hspa8 [PhosphoPoint, SPIKE; PMID 14743216, 17145710]
15. Atm (Serine-protein kinase ATM) acts on Hspa8 [SPIKE; PMID 17525332]
16. Atr acts on Hspa8 [SPIKE; PMID 17478428]
17. Dnajb12 activates Hspa8 [SIGNOR; PMID 21148293]
18. Dnajc6 (Auxilin) activates Hspa8 [SIGNOR; PMID 24789820]
19. Grpel1 (GrpE protein homolog 1, mitochondrial) inhibits Hspa8 [SIGNOR; PMID 11311562]
20. Jak2 (Tyrosine-protein kinase JAK2) acts on Hspa8 [HPRD, PhosphoPoint; PMID 11679576]
21. Map3k8 (Mitogen-activated protein kinase kinase kinase 8) acts on Hspa8 [PhosphoPoint, SPIKE; PMID 17145710]
22. Raf1 (RAF proto-oncogene serine/threonine-protein kinase) acts on Hspa8 [HPRD, PhosphoPoint; PMID 16093354]
23. Ripk3 (Receptor-interacting serine/threonine-protein kinase 3) acts on Hspa8 [PhosphoPoint, SPIKE; PMID 14743216]
24. Signalling regulators without a cited paper, each activates Hspa8: Dnaja2, Myb, Yes1 [Wang]
25. Myc (Myc proto-oncogene protein) induces transcription of Hspa8 [DoRothEA-A, HTRI, HTRIdb, JASPAR, RegNetwork, TFactS, TRED, DoRothEA confidence A; PMID 11983916, 12695333]
26. Foxp3 (Forkhead box protein P3) regulates transcription of Hspa8 [HTRIdb; PMID 20554955]
27. Klf4 (Krueppel-like factor 4) induces transcription of Hspa8 [ExTRI, NTNU.Curated, SIGNOR, TRRUST, DoRothEA confidence D; PMID 18379898]
28. Transcription factors without a cited paper, each regulates transcription of Hspa8: Hsf1 [ENCODE-proximal, HOCOMOCO, JASPAR, KEGG, DoRothEA confidence C]
29. Binding partners, no direction known: Abi1 [HPRD, SPIKE; PMID 15048123]; Actb [HINT, Lit-BM-17, SPIKE; PMID 15047060, 19338310, 17145710]; App [BioGRID, HINT, InnateDB, IntAct, SPIKE; PMID 21150129, 9920821, 16049941, 32814053, 17145710]; Bag2 [HINT, HPRD, IntAct, Lit-BM-17; PMID 29568061, 33961781, 9873016, 22365833, 30021884, 16207813, 18457437, 25036637]; Bag4 [HINT, HuRI, IntAct; PMID 11909948, 29568061, 32296183]; Capzb [HINT, Lit-BM-17; PMID 20884878, 35271311]; Ccar2 [HINT, Lit-BM-17; PMID 33961781, 22365833, 26186194]; Cct3 [HPRD, SPIKE; PMID 10635329, 16189514]; Cd40 [HPRD, InnateDB; PMID 12356871]; Cited1 [CancerCellMap, Cui2007, HPRD, NetPath, Wang; PMID 10722728]; Clta [BioGRID, HINT, HPRD, SPIKE; PMID 1975516, 29568061, 35271311, 16189514]; Col7a1 [HPRD, SPIKE; PMID 16169070]; Cxcr4 [HPRD, InnateDB; PMID 16365278]; Cycs [HPRD, SPIKE; PMID 8663341, 16713569]; Dnaja1 [HINT, HPRD, SPIKE; PMID 10075921, 35271311, 16225871, 16189514]; Dnaja3 [HPRD, SPIKE; PMID 11679576, 14993262, 16713569]; Dnajb1 [HINT, SPIKE; PMID 10075921, 11093761, 20809635, 35271311, 16189514]; Dnajb6 [HINT, Lit-BM-17, SPIKE; PMID 10954706, 35271311, 25036637]; Dpp3 [HPRD, SPIKE; PMID 16169070]; Egfr [HINT, IntAct, Lit-BM-17, SPIKE; PMID 15657067, 20029029, 24658140, 25402006, 31980649, 12471035, 23956138, 24189400, 17145710]; Erh [HPRD, SPIKE; PMID 16169070]; Fancc [HINT, Lit-BM-17; PMID 11500375, 14499622]; Fbp1 [HPRD, SPIKE; PMID 16169070]; Gch1 [HPRD, SPIKE; PMID 16696853, 17145710]; Got2 [BioGRID, HPRD, SPIKE; PMID 7559589, 16189514]; Hdac3 [HPRD, SPIKE; PMID 12502735, 16189514]; Hsf1 [BioGRID, HINT, HPRD, SPIKE; PMID 7639722, 16293251, 33961781, 16189514]; Hsp90aa1 [HINT, HPRD, SPIKE; PMID 21360678, 22504172, 9269769, 16189514]; Hspa1a [HPRD, NetPath; PMID 11741305, 9305631, 15640154, 17233114]; Hspa1b [HPRD, NetPath; PMID 11741305, 9305631, 15640154, 17233114]
30. Binding partners, no direction known: Hspa4 [HINT, IntAct; PMID 22990239, 29568061, 33961781, 35271311, 30021884]; Hspa8 [HINT, HPRD, NetPath; PMID 25433210, 27708405, 29300467, 29568061, 33295873, 11679576, 14993262, 7578144, 10198213, 15640154, 16196101, 17233114]; Hspbp1 [HINT, HPRD, IntAct, Lit-BM-17, SPIKE; PMID 29568061, 33961781, 35271311, 19659607, 9830037, 16169070, 16189514, 25416956, 15215316, 25036637, 26186194]; Hsph1 [HINT, HPRD, SPIKE; PMID 29568061, 35271311, 9675148, 16189514]; Jun [HINT, Lit-BM-17; PMID 20195357, 25609649]; Lrrk2 [HINT, IntAct; PMID 17400507, 23455607, 24510904, 29519959]; Mapt [HINT, HPRD, IntAct; PMID 18500754, 29764935, 33961781, 14612456]; Noa1 [HPRD, SPIKE; PMID 16169070, 17145710]; Phc1 [HPRD, SPIKE; PMID 16169070]; Rel [HPRD, SPIKE; PMID 2155506, 17145710]; Rgs2 [HPRD, Lit-BM-17, SPIKE; PMID 16169070, 21900206]; Sf3a2 [IntAct, SPIKE; PMID 17332742]; Sgta [HINT, Lit-BM-17; PMID 10567422, 35271311, 16777091, 21988832, 23246001]; Snca [BioGRID, HINT; PMID 22843682, 21832061, 22776201]; St13 [BioGRID, HINT; PMID 11687574, 11093761]; Stip1 [HINT, LMPID, Lit-BM-17; PMID 10567422, 11093761, 19586912, 35271311, 9774640, 11877417]; Stmn1 [BioGRID, HINT, HPRD, SPIKE; PMID 10197448, 29568061, 16713569]; Tab1 [IntAct, SPIKE; PMID 14743216, 17145710]; Tada3 [HPRD, SPIKE; PMID 16169070]; Tcap [HINT, IntAct; PMID 33961781, 23414517]; Tm4sf1 [HPRD, SPIKE; PMID 16169070]; Tnfrsf1a [HINT, SPIKE; PMID 11909948, 14743216, 16189514]; Traf6 [NetPath, SPIKE; PMID 16196101, 14743216, 17145710]; Trim38 [HuRI, IntAct; PMID 25416956, 32296183]; Tssk6 [HPRD, SPIKE; PMID 15870294, 17145710]; Ubc [HPRD, SPIKE; PMID 16169070]; Ywhaq [HPRD, InnateDB, SPIKE; PMID 15324660, 21827211]